superpathway of L-arginine, putrescine, and 4-aminobutanoate degradation in Penicillium digitatum
Subsystem of Pdigitatum (Penicillium-GEMs), a genome-scale metabolic model of Penicillium digitatum. It holds 3 reactions and 3 genes.
The model file names no subsystems; reactions are grouped by the subsystem or pathway that their identifiers have in BiGG, VMH, KEGG or MetaCyc, so a group may be only a fragment of its pathway.

1. no name ENZRXN-1601
   agmatine + H2O → urea + putrescine  (CCO-CYTOSOL)
   Genes: 8023

2. no name PUTTRANSAM-ENZRXN
   putrescine + 2-oxoglutarate → 4-aminobutanal + L-glutamate  (CCO-CYTOSOL)
   Genes: 7301

3. no name ENZRXN-11889
   NAD+ + H2O + 4-aminobutanal → 2 H+ + NADH + 4-aminobutanoate  (CCO-CYTOSOL)
   Genes: 6442

Genes: 7301, 8023, 6442